Organism: Pseudalkalibacillus hwajinpoensis KcN21-2, genome GCF_020524205.2 (Bacilli); 8 of 12 orthologous groups of one pathway present.

- MenF, Isochorismate synthase (COG1169; EC 5.4.4.2): LC071_RS06240 (WP_306109449.1, 467 aa)
  chorismate = isochorismate
- MenD, 2-succinyl-5-enolpyruvyl-6-hydroxy-3-cyclohexene-1-carboxylate synthase (COG1165; EC 2.2.1.9): LC071_RS06235 (WP_306109447.1, 583 aa)
  isochorismate + 2-oxoglutarate + H(+) = 5-enolpyruvoyl-6-hydroxy-2-succinyl-cyclohex-3-ene-1-carboxylate + CO2
- MenH, 2-succinyl-6-hydroxy-2,4-cyclohexadiene-1-carboxylate synthase (COG0596; EC 4.2.99.20): LC071_RS03795 (WP_306109383.1, 282 aa), LC071_RS06230 (WP_226614864.1, 274 aa), LC071_RS06650 (WP_226614987.1, 289 aa), LC071_RS06870 (WP_226615042.1, 275 aa), LC071_RS09350 (WP_226615547.1, 271 aa), LC071_RS13800 (WP_226616443.1, 268 aa), LC071_RS15845 (WP_226615972.1, 293 aa), LC071_RS16845 (WP_306109625.1, 299 aa), LC071_RS18450 (WP_306109171.1, 238 aa), LC071_RS19145 (WP_226612202.1, 270 aa), LC071_RS19475 (WP_226612297.1, 301 aa)
  5-enolpyruvoyl-6-hydroxy-2-succinyl-cyclohex-3-ene-1-carboxylate = (1R,6R)-6-hydroxy-2-succinyl-cyclohexa-2,4-diene-1-carboxylate + pyruvate
- MenE/FadK, O-succinylbenzoic acid-CoA ligase (COG0318; EC 6.2.1.26): LC071_RS01625 (WP_226613365.1, 555 aa), LC071_RS01700 (WP_306109330.1, 538 aa), LC071_RS01730 (WP_226613404.1, 543 aa), LC071_RS04220 (WP_226614350.1, 551 aa), LC071_RS06220 (WP_226614862.1, 489 aa), LC071_RS06720 (WP_226615009.1, 522 aa), LC071_RS15150 (WP_226616086.1, 508 aa), LC071_RS19815 (WP_306109208.1, 520 aa), LC071_RS22415 (WP_226612914.1, 506 aa)
  2-succinylbenzoate + ATP + CoA = 2-succinylbenzoyl-CoA + AMP + diphosphate
- MenB, 1,4-dihydroxy-2-naphthoyl-CoA synthase (COG0447; EC 4.1.3.36): LC071_RS06225 (WP_226614863.1, 271 aa)
  2-succinylbenzoyl-CoA + H(+) = 1,4-dihydroxy-2-naphthoyl-CoA + H2O
- FadM, 1,4-dihydroxy-2-naphthoyl-CoA hydrolase (COG0824; EC 3.1.2.28): LC071_RS00105 (WP_226612950.1, 146 aa), LC071_RS01680 (WP_226613387.1, 134 aa), LC071_RS07935 (WP_226615216.1, 137 aa), LC071_RS09220 (WP_226615526.1, 143 aa)
  1,4-dihydroxy-2-naphthoyl-CoA + H2O = 1,4-dihydroxy-2-naphthoate + CoA + H(+)
- MenA, 1,4-dihydroxy-2-naphthoate polyprenyltransferase (COG1575; EC 2.5.1.74): LC071_RS06250 (WP_226615464.1, 310 aa)
  an all-trans-polyprenyl diphosphate + 1,4-dihydroxy-2-naphthoate + H(+) = a 2-demethylmenaquinol + CO2 + diphosphate
- MtnN, Futalosine hydrolase (COG0775; EC 3.2.2.26): LC071_RS00860 (WP_226613159.1, 280 aa), LC071_RS04685 (WP_226614483.1, 234 aa), LC071_RS18125 (WP_226611849.1, 223 aa)
  futalosine + H2O = dehypoxanthine futalosine + hypoxanthine
Not found in this genome: MenC (COG1441), MqnA (COG1427), Add (COG1816), MqnD (COG2107)

Pathway or system: Menaquinone biosynthesis.
